# Cadherin signaling - Sugiyamaella lignohabitans
KEGG pathway slb04519
Organism: Sugiyamaella lignohabitans (Eukaryotes > Fungi > Ascomycetes > Dipodascomycetes)
Projected from a reference pathway through KEGG orthologs, so not all of it need apply to this organism.

Interactions and regulation (reference wiring, genes placed by orthology)
MOB1 inhibits TEC1 by phosphorylation.

Genes
CDC42 (AWJ20_1676): Rho family GTPase CDC42 [K04393]
CDC42 (AWJ20_2632): Rho family GTPase CDC42 [K04392]
RHO1 (AWJ20_2815): Rho family GTPase RHO1 [K04513]
RIM11 (AWJ20_1413): serine/threonine protein kinase RIM11 [K03083; EC 2.7.11.26]
MOB1 (AWJ20_4534): Mob1p [K06685]
TEC1 (AWJ20_4318): Tec1p [K09448]
RAS2 (AWJ20_3798): Ras family GTPase RAS2 [K07827]
RAS1 (AWJ20_4884): Ras family GTPase RAS1 [K07827]
FUS3 (AWJ20_4514): mitogen-activated serine/threonine-protein kinase FUS3 [K04371; EC 2.7.11.24]
BMH2 (AWJ20_4346): 14-3-3 family protein BMH2 [K06630]
BMH2 (AWJ20_738): 14-3-3 family protein BMH2 [K06630]
ARP2 (AWJ20_4899): actin-related protein 2 [K17260]
ARP3 (AWJ20_2884): actin-related protein 3 [K18584]
ARC40 (AWJ20_2880): Arc40p [K05757]
ARC35 (AWJ20_789): Arc35p [K05758]
PPZ1 (AWJ20_1480): Ppz1p [K06269; EC 3.1.3.16]
GLC7 (AWJ20_1973): type 1 serine/threonine-protein phosphatase catalytic subunit GLC7 [K06269; EC 3.1.3.16]
GLC7 (AWJ20_1974): type 1 serine/threonine-protein phosphatase catalytic subunit GLC7 [K06269; EC 3.1.3.16]
PPZ1 (AWJ20_2933): Ppz1p [K06269; EC 3.1.3.16]
HOG1 (AWJ20_3640): mitogen-activated protein kinase HOG1 [K04441; EC 2.7.11.24]
MYO5 (AWJ20_4960): myosin 5 [K10356]
